# alpha-Linolenic acid metabolism - Adhaeribacter radiodurans
KEGG pathway add00592
Organism: Adhaeribacter radiodurans (Prokaryotes > Bacteria > Bacteroidota > Adhaeribacter)
The steps and any description are KEGG's general ones. This genome's genes are matched to them by orthology.
Class: Metabolism > Lipid metabolism

## Reactions
- 3-Oxo-OPC8-CoA => OPC6-CoA. OPC6-CoA + Acetyl-CoA <=> CoA + 3-Oxo-OPC8-CoA (R07891, EC 2.3.1.16). Catalysed by acetyl-CoA acyltransferase: HUW48_02785.
- 3-Oxo-OPC6-CoA => OPC4-CoA. OPC4-CoA + Acetyl-CoA <=> CoA + 3-Oxo-OPC6-CoA (R07895, EC 2.3.1.16). Catalysed by acetyl-CoA acyltransferase: HUW48_02785.
- 3-Oxo-OPC4-CoA => (+)-7-Isojasmonic acid CoA. (+)-7-Isojasmonic acid CoA + Acetyl-CoA <=> CoA + 3-Oxo-OPC4-CoA (R07899, EC 2.3.1.16). Catalysed by acetyl-CoA acyltransferase: HUW48_02785.
- Phosphatidylcholine => (9Z,12Z,15Z)-Octadecatrienoic acid. Phosphatidylcholine + H2O <=> 1-Acyl-sn-glycero-3-phosphocholine + (9Z,12Z,15Z)-Octadecatrienoic acid (R07859, EC 3.1.1.4). Catalysed by phospholipase A1/A2: HUW48_00040.
- Phosphatidylcholine => (9Z,12Z,15Z)-Octadecatrienoic acid. Phosphatidylcholine + H2O <=> 2-Acyl-sn-glycero-3-phosphocholine + (9Z,12Z,15Z)-Octadecatrienoic acid (R07860, EC 3.1.1.32). Catalysed by phospholipase A1/A2: HUW48_00040.
